Isopentenyl diphosphate biosynthesis via DXP pathway in Hydrotalea sandarakina

Class: Isoprenoid biosynthesis. Proteins placed by automatic annotation (unreviewed entries).

Sub-pathway: isopentenyl diphosphate from 1-deoxy-D-xylulose 5-phosphate
Step 1 of 6: 1-deoxy-D-xylulose-5-phosphate reductoisomerase (EC 1.1.1.267). Genes: dxr (LX80_00528, A0A2W7S5A5)
  2-C-methyl-D-erythritol 4-phosphate + NADP(+) = 1-deoxy-D-xylulose 5-phosphate + NADPH + H(+) [RHEA:13717]
Step 2 of 6: 2-C-methyl-D-erythritol 4-phosphate cytidylyltransferase (EC 2.7.7.60). Genes: ispD (LX80_01164, A0A2W7S902)
  2-C-methyl-D-erythritol 4-phosphate + CTP + H(+) = 4-CDP-2-C-methyl-D-erythritol + diphosphate [RHEA:13429]
Step 3 of 6: 4-(cytidine 5'-diphospho)-2-C-methyl-D-erythritol kinase (EC 2.7.1.148). Genes: ispE (LX80_00264, A0A2W7RZ21)
  4-CDP-2-C-methyl-D-erythritol + ATP = 4-CDP-2-C-methyl-D-erythritol 2-phosphate + ADP + H(+) [RHEA:18437]
Step 4 of 6: 2-C-methyl-D-erythritol 2,4-cyclodiphosphate synthase (EC 4.6.1.12). Genes: ispF (LX80_00850, A0A2W7TNB3)
  4-CDP-2-C-methyl-D-erythritol 2-phosphate = 2-C-methyl-D-erythritol 2,4-cyclic diphosphate + CMP [RHEA:23864]
Step 5 of 6: (E)-4-hydroxy-3-methylbut-2-enyl-diphosphate synthase (flavodoxin) (EC 1.17.7.3); (E)-4-hydroxy-3-methylbut-2-enyl-diphosphate synthase (ferredoxin) (EC 1.17.7.1). Genes: ispG (LX80_01789, A0A2W7S4W6)
  (2E)-4-hydroxy-3-methylbut-2-enyl diphosphate + oxidized [flavodoxin] + H2O + 2 H(+) = 2-C-methyl-D-erythritol 2,4-cyclic diphosphate + reduced [flavodoxin] [RHEA:43604]
  (2E)-4-hydroxy-3-methylbut-2-enyl diphosphate + 2 oxidized [2Fe-2S]-[ferredoxin] + H2O = 2-C-methyl-D-erythritol 2,4-cyclic diphosphate + 2 reduced [2Fe-2S]-[ferredoxin] + H(+) [RHEA:26119]
